Histidine metabolism - Terribacillus sp. DMT04
KEGG pathway taid00340
Organism: Terribacillus sp. DMT04 (Prokaryotes > Bacteria > Bacilli > Terribacillus)
Genes are placed on KEGG's reference pathway by orthology. The organism may not use every step.
Class: Metabolism > Amino acid metabolism

[Histidine biosynthesis, PRPP => histidine (module M00026, partly present)]
1. 5-Phospho-alpha-D-ribose 1-diphosphate <=> 1-(5-Phospho-D-ribosyl)-ATP. 1-(5-Phospho-D-ribosyl)-ATP + Diphosphate <=> ATP + 5-Phospho-alpha-D-ribose 1-diphosphate (R01071, EC 2.4.2.17). Catalysed by ATP phosphoribosyltransferase: KS242_08725; ATP phosphoribosyltransferase regulatory subunit: KS242_08720.
2. 1-(5-Phospho-D-ribosyl)-ATP => Phosphoribosyl-AMP. 1-(5-Phospho-D-ribosyl)-ATP + H2O <=> Phosphoribosyl-AMP + Diphosphate (R04035, EC 3.6.1.31). Catalysed by phosphoribosyl-AMP cyclohydrolase / phosphoribosyl-ATP pyrophosphohydrolase: KS242_08750.
3. Phosphoribosyl-AMP => 5-(5-Phospho-D-ribosylaminoformimino)-1-(5-phosphoribosyl)-imidazole-4-carboxamide. Phosphoribosyl-AMP + H2O <=> 5-(5-Phospho-D-ribosylaminoformimino)-1-(5-phosphoribosyl)-imidazole-4-carboxamide (R04037, EC 3.5.4.19). Catalysed by phosphoribosyl-AMP cyclohydrolase / phosphoribosyl-ATP pyrophosphohydrolase: KS242_08750.
4. 5-(5-Phospho-D-ribosylaminoformimino)-1-(5-phosphoribosyl)-imidazole-4-carboxamide => N-(5'-Phospho-D-1'-ribulosylformimino)-5-amino-1-(5''-phospho-D-ribosyl)-4-imidazolecarboxamide. Reaction R04640. No gene is listed for this step.
5. N-(5'-Phospho-D-1'-ribulosylformimino)-5-amino-1-(5''-phospho-D-ribosyl)-4-imidazolecarboxamide => D-erythro-1-(Imidazol-4-yl)glycerol 3-phosphate. N-(5'-Phospho-D-1'-ribulosylformimino)-5-amino-1-(5''-phospho-D-ribosyl)-4-imidazolecarboxamide + L-Glutamine <=> D-erythro-1-(Imidazol-4-yl)glycerol 3-phosphate + 1-(5'-Phosphoribosyl)-5-amino-4-imidazolecarboxamide + L-Glutamate (R04558, EC 4.3.2.10). Catalysed by imidazole glycerol-phosphate synthase subunit HisF: hisF (KS242_08745); imidazole glycerol-phosphate synthase subunit HisH: hisH (KS242_08740).
6. D-erythro-1-(Imidazol-4-yl)glycerol 3-phosphate => 3-(Imidazol-4-yl)-2-oxopropyl phosphate. D-erythro-1-(Imidazol-4-yl)glycerol 3-phosphate <=> 3-(Imidazol-4-yl)-2-oxopropyl phosphate + H2O (R03457, EC 4.2.1.19). Catalysed by imidazoleglycerol-phosphate dehydratase: hisB (KS242_08735).
7. 3-(Imidazol-4-yl)-2-oxopropyl phosphate <=> L-Histidinol phosphate. L-Histidinol phosphate + 2-Oxoglutarate <=> 3-(Imidazol-4-yl)-2-oxopropyl phosphate + L-Glutamate (R03243, EC 2.6.1.9). Catalysed by histidinol-phosphate aminotransferase: hisC (KS242_09475).
8. L-Histidinol phosphate => L-Histidinol. L-Histidinol phosphate + H2O <=> L-Histidinol + Orthophosphate (R03013, EC 3.1.3.15). Catalysed by histidinol-phosphatase (PHP family): KS242_02130, KS242_15095, KS242_17280.
9. L-Histidinol => L-Histidinal. L-Histidinol + NAD+ <=> L-Histidinal + NADH + H+ (R03012, EC 1.1.1.23). Catalysed by histidinol dehydrogenase: hisD (KS242_08730).
10. L-Histidinal => L-Histidine. L-Histidinal + H2O + NAD+ <=> L-Histidine + NADH + H+ (R01163, EC 1.1.1.23). Catalysed by histidinol dehydrogenase: hisD.

[Further reactions]
  Imidazole-4-acetaldehyde => Imidazole-4-acetate. Imidazole-4-acetaldehyde + NAD+ + H2O <=> Imidazole-4-acetate + NADH + H+ (R04065, EC 1.2.1.3). Catalysed by aldehyde dehydrogenase (NAD+): KS242_05160, KS242_15445.
